RNA processing > pre-mRNA splicing > U2-type-intron-specific major spliceosome > U1 small nuclear ribonucleoprotein particle (snRNP) > accessory protein activities > pre-mRNA-processing protein (LUC7)
Schrenkiella parvula, MapMan bin assignment (PLAZA 5.0)

Identifier: 16.2.1.1.5.2
Parent bin: RNA processing > pre-mRNA splicing > U2-type-intron-specific major spliceosome > U1 small nuclear ribonucleoprotein particle (snRNP) > accessory protein activities

Genes assigned to this bin (2):
- Sp6g26780
- Sp6g13580
